Pathway: Valine, leucine and isoleucine degradation - Clostridium felsineum DSM 794
KEGG pathway cfb00280
Organism: Clostridium felsineum DSM 794 (Prokaryotes > Bacteria > Clostridia > Clostridium)
Derived from the reference map by orthology, which does not show that the pathway is active here.
Class: Metabolism > Amino acid metabolism

## Reactions
* L-Leucine <=> 4-Methyl-2-oxopentanoate. L-Leucine + 2-Oxoglutarate <=> 4-Methyl-2-oxopentanoate + L-Glutamate (R01090, EC 2.6.1.42). Catalysed by branched-chain amino acid aminotransferase: dat_1 (CLFE_019990), ilvE (CLFE_038540).
* (S)-2-Methylbutanoyl-CoA => 2-Methylbut-2-enoyl-CoA. (S)-2-Methylbutanoyl-CoA + Acceptor <=> 2-Methylbut-2-enoyl-CoA + Reduced acceptor (R03172, EC 1.3.8.1). Catalysed by butyryl-CoA dehydrogenase: bcd_1 (CLFE_013000), bcd_2 (CLFE_013710).
* Acetyl-CoA <=> Acetoacetyl-CoA. 2 Acetyl-CoA <=> CoA + Acetoacetyl-CoA (R00238, EC 2.3.1.9). Catalysed by acetyl-CoA C-acetyltransferase: thlA (CLFE_010380).
* 2-Methylpropanoyl-CoA => 2-Methylprop-2-enoyl-CoA. 2-Methylpropanoyl-CoA + Acceptor <=> 2-Methylprop-2-enoyl-CoA + Reduced acceptor (R02661, EC 1.3.8.1). Catalysed by butyryl-CoA dehydrogenase: bcd_1, bcd_2.
* Acetoacetate <=> Acetoacetyl-CoA. Succinyl-CoA + Acetoacetate <=> Succinate + Acetoacetyl-CoA (R00410, EC 2.8.3.5). Catalysed by 3-oxoacid CoA-transferase subunit A: CLFE_008980.
* L-Valine <=> 3-Methyl-2-oxobutanoic acid. L-Valine + 2-Oxoglutarate <=> 3-Methyl-2-oxobutanoic acid + L-Glutamate (R01214, EC 2.6.1.42). Catalysed by branched-chain amino acid aminotransferase: dat_1, ilvE.
* L-Isoleucine <=> (S)-3-Methyl-2-oxopentanoic acid. L-Isoleucine + 2-Oxoglutarate <=> (S)-3-Methyl-2-oxopentanoic acid + L-Glutamate (R02199, EC 2.6.1.42). Catalysed by branched-chain amino acid aminotransferase: dat_1, ilvE.
* L-3-Aminoisobutanoate <=> (S)-Methylmalonate semialdehyde. L-3-Aminoisobutanoate + 2-Oxoglutarate <=> (S)-Methylmalonate semialdehyde + L-Glutamate (R04188, EC 2.6.1.22). Catalysed by 4-aminobutyrate aminotransferase / (S)-3-amino-2-methylpropionate transaminase / 5-aminovalerate transaminase: gabT_1 (CLFE_027720).
